Glycine biosynthesis in Agromyces binzhouensis

Class: Amino-acid biosynthesis. Proteins placed by automatic annotation (unreviewed entries).

Sub-pathway: glycine from L-serine
Step 1 of 1: glycine hydroxymethyltransferase (EC 2.1.2.1). Genes: glyA (ESO86_13600, A0A4Q2JIQ1)
  (6R)-5,10-methylene-5,6,7,8-tetrahydrofolate + glycine + H2O = (6S)-5,6,7,8-tetrahydrofolate + L-serine [RHEA:15481]
